EMBL GEMs Rhizobium miluonense HAMBI 2971: Polyprenyl Metabolism
Organism: Rhizobium miluonense HAMBI 2971
3 reactions and 2 genes.
The model file names no subsystems; reactions are grouped by the subsystem or pathway that their identifiers have in BiGG, VMH, KEGG or MetaCyc, so a group may be only a fragment of its pathway.

1. Decaprenyl synthase, EC 2.5.1.91
   Farnesyl diphosphate + 7 Isopentenyl diphosphate -> 7 Diphosphate + All trans Decaprenyl diphosphate  (cytosol)
   Genes: WP_092845169.1

2. Undecaprenyl-diphosphate synthase
   Isopentenyl diphosphate + All trans Decaprenyl diphosphate -> Diphosphate + Undecaprenyl diphosphate  (cytosol)
   Genes: WP_092845169.1

3. 2C-methyl-D-erythritol 2,4 cyclodiphosphate dehydratase
   2-C-methyl-D-erythritol 2,4-cyclodiphosphate + H+ -> 1-hydroxy-2-methyl-2-(E)-butenyl 4-diphosphate + H2O  (cytosol)
   Genes: WP_092851791.1

Genes: WP_092845169.1, WP_092851791.1